Organism: Tripterygium wilfordii
Source: MapMan bin assignment (PLAZA 5.0)

Genes assigned to this bin (2):
- TWI14G0282
- TWI59G0421

MapMan bin: RNA processing > pre-mRNA splicing > spliceosome assembly and disassembly > Intron-Lariat Spliceosome (ILS) complex > helicase component Prp43
Identifier: 16.2.7.3.3
Parent bin: RNA processing > pre-mRNA splicing > spliceosome assembly and disassembly > Intron-Lariat Spliceosome (ILS) complex
